Organism: Tarenaya hassleriana
Source: MapMan bin assignment (PLAZA 5.0)

Genes assigned to this bin (3):
- THA.LOC104809626
- THA.LOC104798729
- THA.LOC104814039

MapMan bin: Lipid metabolism > glycerolipid biosynthesis > phosphatidylcholine > phospho-base N-methyltransferase
Identifier: 5.2.5.1
Parent bin: Lipid metabolism > glycerolipid biosynthesis > phosphatidylcholine
